Organism: Halonotius pteroides. Proteins placed by automatic annotation (unreviewed entries).

Sub-pathway: FMN from riboflavin (CTP route)
Step 1 of 1: CTP-dependent riboflavin kinase (EC 2.7.1.161). Genes: ribK (DP106_10950, A0A3A6Q9J7)
  riboflavin + CTP = CDP + FMN + H(+) [RHEA:25021]

Pathway: FMN biosynthesis (cofactor biosynthesis) in Halonotius pteroides.
